A KEGG organism pathway
Organism: Naumovozyma dairenensis (Eukaryotes > Fungi > Ascomycetes > Saccharomycetes)
Projected from a reference pathway through KEGG orthologs, so not all of it need apply to this organism.

Genes
* NDAI_RDN18-1: 18S ribosomal RNA [K01979]
* NDAI_RDN25-1: 25S ribosomal RNA [K01982]
* NDAI_RDN5-1: 5S ribosomal RNA [K01981]
* NDAI_RDN58-1: 5.8S ribosomal RNA [K01986]
* NDAI0C03130 (NDAI_0C03130): ribosomal protein S0 [K02998]
* NDAI0D02380 (NDAI_0D02380): ribosomal protein S0 [K02998]
* NDAI0I01600 (NDAI_0I01600): ribosomal protein S2 [K02981]
* NDAI0F03350 (NDAI_0F03350): hypothetical protein [K02985]
* NDAI0D03030 (NDAI_0D03030): ribosomal protein S1 [K02984]
* NDAI0J02730 (NDAI_0J02730): ribosomal protein S1 [K02984]
* NDAI0D03400 (NDAI_0D03400): ribosomal protein S4 [K02987]
* NDAI0J02970 (NDAI_0J02970): ribosomal protein S4 [K02987]
* NDAI0D00240 (NDAI_0D00240): ribosomal protein S5 [K02989]
* NDAI0J00520 (NDAI_0J00520): ribosomal protein S5 [K02989]
* NDAI0C05660 (NDAI_0C05660): hypothetical protein [K02991]
* NDAI0E02690 (NDAI_0E02690): ribosomal protein S6 [K02991]
* NDAI0A01620 (NDAI_0A01620): ribosomal protein S8 [K02995]
* NDAI0E04160 (NDAI_0E04160): ribosomal protein S8 [K02995]
* NDAI0C05560 (NDAI_0C05560): ribosomal protein S9 [K02997]
* NDAI0E02750 (NDAI_0E02750): ribosomal protein S9 [K02997]
* NDAI0E00710 (NDAI_0E00710): ribosomal protein S10 [K02947]
* NDAI0K00910 (NDAI_0K00910): ribosomal protein S10 [K02947]
* NDAI0A05830 (NDAI_0A05830): ribosomal protein S11 [K02949]
* NDAI0A08840 (NDAI_0A08840): ribosomal protein S12 [K02951]
* NDAI0B03010 (NDAI_0B03010): hypothetical protein [K02953]
* NDAI0A00760 (NDAI_0A00760): ribosomal protein S14 [K02955]
* NDAI0B00430 (NDAI_0B00430): ribosomal protein S14 [K02955]
* NDAI0H02410 (NDAI_0H02410): ribosomal protein S15 [K02958]
* NDAI0B00420 (NDAI_0B00420): ribosomal protein S22 [K02957]
* NDAI0D04230 (NDAI_0D04230): ribosomal protein S22 [K02957]
* NDAI0E01730 (NDAI_0E01730): ribosomal protein S16 [K02960]
* NDAI0H02990 (NDAI_0H02990): ribosomal protein S16 [K02960]
* NDAI0C00880 (NDAI_0C00880): ribosomal protein S17 [K02962]
* NDAI0H01790 (NDAI_0H01790): ribosomal protein S17 [K02962]
* NDAI0C00860 (NDAI_0C00860): ribosomal protein S18 [K02964]
* NDAI0H01820 (NDAI_0H01820): ribosomal protein S18 [K02964]
* NDAI0A06160 (NDAI_0A06160): ribosomal protein S19 [K02966]
* NDAI0G03990 (NDAI_0G03990): hypothetical protein [K02966]
* NDAI0B01650 (NDAI_0B01650): ribosomal protein S20 [K02969]
* NDAI0B05420 (NDAI_0B05420): hypothetical protein [K02971]
* NDAI0G06230 (NDAI_0G06230): hypothetical protein [K02971]
* NDAI0A04580 (NDAI_0A04580): ribosomal protein S23 [K02973]
* NDAI0G01030 (NDAI_0G01030): hypothetical protein [K02973]
* NDAI0A02420 (NDAI_0A02420): ribosomal protein S24 [K02974]
* NDAI0D03920 (NDAI_0D03920): ribosomal protein S25 [K02975]
* NDAI0J01600 (NDAI_0J01600): ribosomal protein S25 [K02975]
* NDAI0B01920 (NDAI_0B01920): ribosomal protein S26 [K02976]
* NDAI0C03890 (NDAI_0C03890): ribosomal protein S27 [K02978]
* NDAI0D01850 (NDAI_0D01850): ribosomal protein S27 [K02978]
* NDAI0G02280 (NDAI_0G02280): hypothetical protein [K02977]
* NDAI0I02400 (NDAI_0I02400): ribosomal protein S28 [K02979]
* NDAI0K02790 (NDAI_0K02790): ribosomal protein S28 [K02979]
* NDAI0D04400 (NDAI_0D04400): ribosomal protein S29 [K02980]
* NDAI0D02700 (NDAI_0D02700): ribosomal protein S30 [K02983]
* NDAI0I01870 (NDAI_0I01870): ribosomal protein S30 [K02983]
* NDAI0H02710 (NDAI_0H02710): hypothetical protein [K14753]
* NDAI0A03840 (NDAI_0A03840): hypothetical protein [K02967]
* NDAI0F02990 (NDAI_0F02990): hypothetical protein [K02986]
* NDAI0E03560 (NDAI_0E03560): hypothetical protein [K02988]
* NDAI0K02430 (NDAI_0K02430): hypothetical protein [K02990]
* NDAI0D00400 (NDAI_0D00400): hypothetical protein [K02992]
* NDAI0H03150 (NDAI_0H03150): hypothetical protein [K02994]
* NDAI0A06940 (NDAI_0A06940): hypothetical protein [K02996]
* NDAI0A05670 (NDAI_0A05670): hypothetical protein [K02946]
* NDAI0A06220 (NDAI_0A06220): hypothetical protein [K02948]
* NDAI0K02280 (NDAI_0K02280): hypothetical protein [K02950]
* NDAI0F02490 (NDAI_0F02490): hypothetical protein [K02952]
* NDAI0J00240 (NDAI_0J00240): hypothetical protein [K02954]
* NDAI0C04530 (NDAI_0C04530): hypothetical protein [K02956]
* NDAI0C06180 (NDAI_0C06180): hypothetical protein [K02959]
* NDAI0I01050 (NDAI_0I01050): hypothetical protein [K02961]
* NDAI0E04510 (NDAI_0E04510): hypothetical protein [K02963]
* NDAI0K02290 (NDAI_0K02290): hypothetical protein [K02965]
* NDAI0B03540 (NDAI_0B03540): hypothetical protein [K17402]
* NDAI0I00820 (NDAI_0I00820): hypothetical protein [K17408]
* NDAI0D02390 (NDAI_0D02390): hypothetical protein [K17411]
* NDAI0A01180 (NDAI_0A01180): hypothetical protein [K17413]
* NDAI0A06710 (NDAI_0A06710): hypothetical protein [K27290]
* NDAI0A01460 (NDAI_0A01460): hypothetical protein [K17415]
* NDAI0B06300 (NDAI_0B06300): hypothetical protein [K17417]
* NDAI0H00590 (NDAI_0H00590): ribosomal protein L3 [K02925]
* NDAI0A05970 (NDAI_0A05970): ribosomal protein L4 [K02930]
* NDAI0E02250 (NDAI_0E02250): ribosomal protein L5 [K02932]
* NDAI0D03140 (NDAI_0D03140): ribosomal protein L6 [K02934]
* NDAI0J02810 (NDAI_0J02810): ribosomal protein L6 [K02934]
* NDAI0C02590 (NDAI_0C02590): hypothetical protein [K02937]
* NDAI0I01130 (NDAI_0I01130): ribosomal protein L7 [K02937]
* NDAI0D04980 (NDAI_0D04980): ribosomal protein L8 [K02936]
* NDAI0H00210 (NDAI_0H00210): ribosomal protein L8 [K02936]
* NDAI0B01750 (NDAI_0B01750): ribosomal protein L2 [K02938]
* NDAI0G02060 (NDAI_0G02060): hypothetical protein [K02938]
* NDAI0B03830 (NDAI_0B03830): ribosomal protein L9 [K02940]
* NDAI0H03360 (NDAI_0H03360): ribosomal protein L9 [K02940]
* NDAI0C06590 (NDAI_0C06590): ribosomal protein L10 [K02866]
* NDAI0F01470 (NDAI_0F01470): ribosomal protein L1 [K02865]
* NDAI0A04870 (NDAI_0A04870): ribosomal protein L11 [K02868]
* NDAI0A04090 (NDAI_0A04090): ribosomal protein L12 [K02870]
* NDAI0C01090 (NDAI_0C01090): ribosomal protein L12 [K02870]
* NDAI0E01720 (NDAI_0E01720): ribosomal protein L13 [K02873]
* NDAI0H02980 (NDAI_0H02980): ribosomal protein L13 [K02873]
* NDAI0B03880 (NDAI_0B03880): ribosomal protein L16 [K02872]
* NDAI0F02380 (NDAI_0F02380): ribosomal protein L16 [K02872]
* NDAI0H01440 (NDAI_0H01440): ribosomal protein L14 [K02875]
* NDAI0K02460 (NDAI_0K02460): ribosomal protein L14 [K02875]
* NDAI0E01860 (NDAI_0E01860): ribosomal protein L15 [K02877]
* NDAI0A00820 (NDAI_0A00820): ribosomal protein L17 [K02880]
* NDAI0B00320 (NDAI_0B00320): ribosomal protein L17 [K02880]
* NDAI0A06150 (NDAI_0A06150): ribosomal protein L18 [K02883]
* NDAI0G04000 (NDAI_0G04000): hypothetical protein [K02883]
* NDAI0E00530 (NDAI_0E00530): ribosomal protein L20 [K02882]
* NDAI0K00790 (NDAI_0K00790): ribosomal protein L20 [K02882]
* NDAI0A05470 (NDAI_0A05470): ribosomal protein L19 [K02885]
* NDAI0A07660 (NDAI_0A07660): ribosomal protein L19 [K02885]
* NDAI0C05550 (NDAI_0C05550): ribosomal protein L21 [K02889]
* NDAI0E02760 (NDAI_0E02760): ribosomal protein L21 [K02889]
* NDAI0C06470 (NDAI_0C06470): ribosomal protein L22 [K02891]
* NDAI0G03080 (NDAI_0G03080): hypothetical protein [K02891]
* NDAI0A01480 (NDAI_0A01480): ribosomal protein L23 [K02894]
* NDAI0E04030 (NDAI_0E04030): ribosomal protein L23 [K02894]
* NDAI0C02400 (NDAI_0C02400): hypothetical protein [K02896]
* NDAI0D03720 (NDAI_0D03720): ribosomal protein L24 [K02896]
* NDAI0H00530 (NDAI_0H00530): ribosomal protein L24 [K02896]
* NDAI0D04000 (NDAI_0D04000): ribosomal protein L26 [K02898]
* NDAI0J01560 (NDAI_0J01560): ribosomal protein L26 [K02898]
* NDAI0F01070 (NDAI_0F01070): ribosomal protein L27 [K02901]
* NDAI0H00980 (NDAI_0H00980): ribosomal protein L27 [K02901]
* NDAI0I01380 (NDAI_0I01380): ribosomal protein L28 [K02900]
* NDAI0B01760 (NDAI_0B01760): ribosomal protein L29 [K02905]
* NDAI0G02040 (NDAI_0G02040): hypothetical protein [K02905]
* NDAI0D03710 (NDAI_0D03710): ribosomal protein L30 [K02908]
* NDAI0D04290 (NDAI_0D04290): hypothetical protein [K02910]
* NDAI0E04000 (NDAI_0E04000): ribosomal protein L32 [K02912]
* NDAI0A02540 (NDAI_0A02540): ribosomal protein L34 [K02915]
* NDAI0E04740 (NDAI_0E04740): ribosomal protein L34 [K02915]
* NDAI0A02170 (NDAI_0A02170): ribosomal protein L35 [K02918]
* NDAI0E01280 (NDAI_0E01280): ribosomal protein L33 [K02917]
* NDAI0I00700 (NDAI_0I00700): ribosomal protein L36 [K02920]
* NDAI0A00580 (NDAI_0A00580): ribosomal protein L37 [K02922]
* NDAI0F04320 (NDAI_0F04320): ribosomal protein L37 [K02922]
* NDAI0F03740 (NDAI_0F03740): ribosomal protein L43 [K02921]
* NDAI0J00670 (NDAI_0J00670): ribosomal protein L43 [K02921]
* NDAI0K02650 (NDAI_0K02650): ribosomal protein L38 [K02923]
* NDAI0A00770 (NDAI_0A00770): ribosomal protein L39 [K02924]
* NDAI0B00410 (NDAI_0B00410): ribosomal protein L39 [K02924]
* NDAI0E05030 (NDAI_0E05030): ubiquitin/ribosomal protein L40 fusion protein [K02927]
* NDAI0F00300 (NDAI_0F00300): hypothetical protein [K02927]
* NDAI0H00270 (NDAI_0H00270): hypothetical protein [K02927]
* NDAI0A02210 (NDAI_0A02210): ribosomal protein L41 [K02928]
* NDAI0A02970 (NDAI_0A02970): ribosomal protein L41 [K02928]
* NDAI0F03210 (NDAI_0F03210): ribosomal protein L42 [K02929]
* NDAI0H03650 (NDAI_0H03650): ribosomal protein L42 [K02929]
* NDAI0D03960 (NDAI_0D03960): ribosomal protein P0 [K02941]
* NDAI0A03000 (NDAI_0A03000): ribosomal protein P1 [K02942]
* NDAI0E01710 (NDAI_0E01710): ribosomal protein P1 [K02942]
* NDAI0A08500 (NDAI_0A08500): ribosomal protein P2 [K02943]
* NDAI0C01460 (NDAI_0C01460): ribosomal protein P2 [K02943]
* NDAI0J01330 (NDAI_0J01330): hypothetical protein [K02863]
* NDAI0C01120 (NDAI_0C01120): hypothetical protein [K02886]
* NDAI0D02430 (NDAI_0D02430): hypothetical protein [K02906]
* NDAI0C00870 (NDAI_0C00870): hypothetical protein [K02926]
* NDAI0C05060 (NDAI_0C05060): hypothetical protein [K02931]
* NDAI0C03170 (NDAI_0C03170): hypothetical protein [K02933]
* NDAI0E03320 (NDAI_0E03320): hypothetical protein [K02864]
* NDAI0F03400 (NDAI_0F03400): hypothetical protein [K02867]
* NDAI0I01080 (NDAI_0I01080): hypothetical protein [K02935]
* NDAI0C01260 (NDAI_0C01260): hypothetical protein [K02871]
* NDAI0A06020 (NDAI_0A06020): hypothetical protein [K02876]
* NDAI0B04810 (NDAI_0B04810): hypothetical protein [K02879]
* NDAI0I00550 (NDAI_0I00550): hypothetical protein [K02884]
* NDAI0G05460 (NDAI_0G05460): hypothetical protein [K02888]
* NDAI0A04220 (NDAI_0A04220): hypothetical protein [K02892]
* NDAI0K01120 (NDAI_0K01120): hypothetical protein [K02895]
* NDAI0G00190 (NDAI_0G00190): hypothetical protein [K02899]
* NDAI0I00710 (NDAI_0I00710): hypothetical protein [K02902]
* NDAI0E00250 (NDAI_0E00250): hypothetical protein [K02907]
* NDAI0G04390 (NDAI_0G04390): hypothetical protein [K02911]
* NDAI0C01020 (NDAI_0C01020): hypothetical protein [K02913]
* NDAI0J01340 (NDAI_0J01340): hypothetical protein [K02914]
* NDAI0F02250 (NDAI_0F02250): hypothetical protein [K02919]
* NDAI0H01100 (NDAI_0H01100): hypothetical protein [K17421]
* NDAI0B04890 (NDAI_0B04890): hypothetical protein [K17422]
* NDAI0A04890 (NDAI_0A04890): hypothetical protein [K17424]
* NDAI0F04020 (NDAI_0F04020): hypothetical protein [K17427]
* NDAI0J02720 (NDAI_0J02720): hypothetical protein [K17428]
* NDAI0I00360 (NDAI_0I00360): hypothetical protein [K17430]
* NDAI0B04770 (NDAI_0B04770): hypothetical protein [K17435]
* NDAI0G04040 (NDAI_0G04040): hypothetical protein [K15033; EC 3.1.1.29]
* NDAI0H00380 (NDAI_0H00380): hypothetical protein [K17437]
* NDAI0A06810 (NDAI_0A06810): hypothetical protein [K17438]
* NDAI0C04360 (NDAI_0C04360): hypothetical protein [K17439]
* NDAI0A00950 (NDAI_0A00950): hypothetical protein [K17440]

Name of this pathway: Ribosome - Naumovozyma dairenensis
KEGG pathway ndi03010
Class: Genetic Information Processing > Translation
